Organism: Trogon melanurus. Proteins placed by automatic annotation (unreviewed entries).

Sub-pathway: N-acetylputrescine from putrescine
Step 1 of 1: diamine N-acetyltransferase (EC 2.3.1.57). Genes: Sat1 (TROMEL_R00516, A0A7L0E674)
  an alkane-alpha,omega-diamine + acetyl-CoA = an N-acetylalkane-alpha,omega-diamine + CoA + H(+) [RHEA:11116]
  spermine + acetyl-CoA = N(1)-acetylspermine + CoA + H(+) [RHEA:33099]
  spermidine + acetyl-CoA = N(1)-acetylspermidine + CoA + H(+) [RHEA:28150]

Pathway: putrescine degradation (amine and polyamine degradation) in Trogon melanurus.
